Sulfur metabolism - Pyrenophora teres
KEGG pathway pte00920
Organism: Pyrenophora teres (Eukaryotes > Fungi > Ascomycetes > Dothideomycetes)
Derived from the reference map by orthology, which does not show that the pathway is active here.
Class: Metabolism > Energy metabolism

Assimilatory sulfate reduction, sulfate => H2S (module M00176, complete in this genome):
1) Sulfate <=> Adenylyl sulfate. ATP + Sulfate <=> Diphosphate + Adenylyl sulfate (R00529, EC 2.7.7.4). Catalysed by sulfate adenylyltransferase: PTT_14204.
2) Adenylyl sulfate => 3'-Phosphoadenylyl sulfate. ATP + Adenylyl sulfate <=> ADP + 3'-Phosphoadenylyl sulfate (R00509, EC 2.7.1.25). Catalysed by adenylylsulfate kinase: PTT_19259.
3) 3'-Phosphoadenylyl sulfate => Sulfite. Thioredoxin + 3'-Phosphoadenylyl sulfate <=> Thioredoxin disulfide + Sulfite + Adenosine 3',5'-bisphosphate (R02021, EC 1.8.4.8). Catalysed by phosphoadenosine phosphosulfate reductase: PTT_14205.
4) Sulfite <=> Hydrogen sulfide. Hydrogen sulfide + 3 NADP+ + 3 H2O <=> Sulfite + 3 NADPH + 3 H+ (R00858, EC 1.8.1.2). Catalysed by sulfite reductase (NADPH) flavoprotein alpha-component: PTT_17249; sulfite reductase (NADPH) hemoprotein beta-component: PTT_16540.

Further reactions:
- O-Acetyl-L-serine + Hydrogen sulfide => L-Cysteine. O-Acetyl-L-serine + Hydrogen sulfide <=> L-Cysteine + Acetate (R00897, EC 2.5.1.47). Catalysed by cysteine synthase: PTT_10051, PTT_15108; O-acetylhomoserine/O-acetylserine sulfhydrylase: PTT_19847.
- Sulfate <=> Adenylyl sulfate. ADP + Sulfate <=> Orthophosphate + Adenylyl sulfate (R00530, EC 2.7.7.5). Catalysed by sulfate adenylyltransferase (ADP) / ATP adenylyltransferase: PTT_13719.
- 3'-Phosphoadenylyl sulfate => Adenylyl sulfate. 3'-Phosphoadenylyl sulfate + H2O <=> Adenylyl sulfate + Orthophosphate (R00508, EC 3.1.3.7). Catalysed by 3'(2'), 5'-bisphosphate nucleotidase: PTT_01318, PTT_10831.
- Sulfite => Sulfate. Sulfite + Oxygen + H2O <=> Sulfate + Hydrogen peroxide (R00533, EC 1.8.3.1). Catalysed by sulfite oxidase: PTT_03253, PTT_09644.
- O-Succinyl-L-homoserine + Hydrogen sulfide => Succinate + L-Homocysteine. O-Succinyl-L-homoserine + Hydrogen sulfide <=> L-Homocysteine + Succinate (R01288, EC 2.5.1.48). Catalysed by cystathionine gamma-synthase: PTT_17476.
- Hydrogen sulfide => S-Sulfanylglutathione. Hydrogen sulfide + Glutathione + Quinone <=> S-Sulfanylglutathione + Hydroquinone (R11929, EC 1.8.5.8). Catalysed by eukaryotic sulfide quinone oxidoreductase: PTT_02546, PTT_18870.
- Thiosulfate => Sulfite. Thiosulfate + Cyanide ion <=> Sulfite + Thiocyanate (R01931, EC 2.8.1.1). Catalysed by thiosulfate/3-mercaptopyruvate sulfurtransferase: PTT_11720.
- L-Homoserine => O-Succinyl-L-homoserine. Succinyl-CoA + L-Homoserine <=> CoA + O-Succinyl-L-homoserine (R01777, EC 2.3.1.46). Catalysed by homoserine O-acetyltransferase/O-succinyltransferase: PTT_06902.

Modules complete in this genome:
- Assimilatory sulfate reduction, sulfate => H2S (M00176)
